Organism: Marchantia polymorpha
Source: MapMan bin assignment (MapMan store resource 538)

Component SMC1/TTN8 (1):
mapoly0107s0024

Component SMC3/TTN7 (1):
mapoly0048s0100

Mitotic-specific Kleisin-type component SCC1 (1):
mapoly0027s0147

Meiotic-specific Kleisin-type component SYN1 (1):
mapoly0041s0038

Component SCC3 (1):
mapoly0007s0132

MapMan bin: Cell division > cell cycle organisation > sister chromatid separation > cohesin regulator complex
Identifier: 13.2.5.1
Parent bin: Cell division > cell cycle organisation > sister chromatid separation
Child terms with annotated genes: Cell division > cell cycle organisation > sister chromatid separation > cohesin regulator complex > component SMC1/TTN8 (1); Cell division > cell cycle organisation > sister chromatid separation > cohesin regulator complex > component SMC3/TTN7 (1); Cell division > cell cycle organisation > sister chromatid separation > cohesin regulator complex > mitotic-specific Kleisin-type component SCC1 (1); Cell division > cell cycle organisation > sister chromatid separation > cohesin regulator complex > meiotic-specific Kleisin-type component SYN1 (1); Cell division > cell cycle organisation > sister chromatid separation > cohesin regulator complex > component SCC3 (1)
